Aminoacyl-tRNA biosynthesis - Leishmania sp. Namibia
KEGG pathway lein00970
Organism: Leishmania sp. Namibia (Eukaryotes > Protists > Euglenozoa > Kinetoplasts)
Genes are placed on KEGG's reference pathway by orthology. The organism may not use every step.
Class: Genetic Information Processing > Translation

Reactions:
* L-Tyrosine => L-Tyrosyl-tRNA(Tyr). ATP + L-Tyrosine + tRNA(Tyr) <=> AMP + Diphosphate + L-Tyrosyl-tRNA(Tyr) (R02918, EC 6.1.1.1). Catalysed by tyrosyl-tRNA synthetase: JIQ42_04381 (94188040).
* L-Alanine => L-Alanyl-tRNA. ATP + L-Alanine + tRNA(Ala) <=> AMP + Diphosphate + L-Alanyl-tRNA (R03038, EC 6.1.1.7). Catalysed by alanyl-tRNA synthetase: JIQ42_05602 (94189227), JIQ42_06426 (94190038).
* L-Arginine => L-Arginyl-tRNA(Arg). ATP + L-Arginine + tRNA(Arg) <=> AMP + Diphosphate + L-Arginyl-tRNA(Arg) (R03646, EC 6.1.1.19). Catalysed by arginyl-tRNA synthetase: JIQ42_04097 (94187763).
* L-Asparagine => L-Asparaginyl-tRNA(Asn). ATP + L-Asparagine + tRNA(Asn) <=> AMP + Diphosphate + L-Asparaginyl-tRNA(Asn) (R03648, EC 6.1.1.22). Catalysed by asparaginyl-tRNA synthetase: JIQ42_01511 (94185250), JIQ42_01561 (94185300).
* L-Cysteine => L-Cysteinyl-tRNA(Cys). ATP + L-Cysteine + tRNA(Cys) <=> AMP + Diphosphate + L-Cysteinyl-tRNA(Cys) (R03650, EC 6.1.1.16). Catalysed by cysteinyl-tRNA synthetase: JIQ42_08330 (94191885).
* L-Glutamine => Glutaminyl-tRNA. ATP + L-Glutamine + tRNA(Gln) <=> AMP + Diphosphate + Glutaminyl-tRNA (R03652, EC 6.1.1.18). Catalysed by glutaminyl-tRNA synthetase: JIQ42_06508 (94190116).
* Glycine => Glycyl-tRNA(Gly). ATP + Glycine + tRNA(Gly) <=> AMP + Diphosphate + Glycyl-tRNA(Gly) (R03654, EC 6.1.1.14). Catalysed by glycyl-tRNA synthetase: JIQ42_00420 (94184186).
* L-Histidine => L-Histidyl-tRNA(His). ATP + L-Histidine + tRNA(His) <=> AMP + Diphosphate + L-Histidyl-tRNA(His) (R03655, EC 6.1.1.21). Catalysed by histidyl-tRNA synthetase: JIQ42_03355 (94187037).
* L-Isoleucine => L-Isoleucyl-tRNA(Ile). ATP + L-Isoleucine + tRNA(Ile) <=> AMP + Diphosphate + L-Isoleucyl-tRNA(Ile) (R03656, EC 6.1.1.5). Catalysed by isoleucyl-tRNA synthetase: JIQ42_00610 (94184373).
* L-Leucine => L-Leucyl-tRNA. ATP + L-Leucine + tRNA(Leu) <=> AMP + Diphosphate + L-Leucyl-tRNA (R03657, EC 6.1.1.4). Catalysed by leucyl-tRNA synthetase: JIQ42_07511 (94191096).
* L-Lysine => L-Lysyl-tRNA. ATP + L-Lysine + tRNA(Lys) <=> AMP + Diphosphate + L-Lysyl-tRNA (R03658, EC 6.1.1.6). Catalysed by lysyl-tRNA synthetase, class II: JIQ42_03302 (94186985), JIQ42_06381 (94189996).
* L-Methionine => L-Methionyl-tRNA. ATP + L-Methionine + tRNA(Met) <=> AMP + Diphosphate + L-Methionyl-tRNA (R03659, EC 6.1.1.10). Catalysed by methionyl-tRNA synthetase: JIQ42_05299 (94188937).
* L-Methionyl-tRNA + 10-Formyltetrahydrofolate <=> Tetrahydrofolate + N-Formylmethionyl-tRNA (R03940, EC 2.1.2.9). Catalysed by methionyl-tRNA formyltransferase: JIQ42_02395 (94186115).
* L-Phenylalanine => L-Phenylalanyl-tRNA(Phe). ATP + L-Phenylalanine + tRNA(Phe) <=> AMP + Diphosphate + L-Phenylalanyl-tRNA(Phe) (R03660, EC 6.1.1.20). Catalysed by phenylalanyl-tRNA synthetase alpha chain: JIQ42_02242 (94185962); phenylalanyl-tRNA synthetase beta chain: JIQ42_07042 (94190639).
* L-Proline => L-Prolyl-tRNA(Pro). ATP + L-Proline + tRNA(Pro) <=> AMP + Diphosphate + L-Prolyl-tRNA(Pro) (R03661, EC 6.1.1.15). Catalysed by prolyl-tRNA synthetase: JIQ42_05921 (94189540).
* L-Serine => L-Seryl-tRNA(Ser). ATP + L-Serine + tRNA(Ser) <=> AMP + Diphosphate + L-Seryl-tRNA(Ser) (R03662, EC 6.1.1.11). Catalysed by seryl-tRNA synthetase: JIQ42_06664 (94190266).
* L-Threonine => L-Threonyl-tRNA(Thr). ATP + L-Threonine + tRNA(Thr) <=> AMP + Diphosphate + L-Threonyl-tRNA(Thr) (R03663, EC 6.1.1.3). Catalysed by threonyl-tRNA synthetase: JIQ42_00903 (94184660).
* L-Tryptophan => L-Tryptophanyl-tRNA(Trp). ATP + L-Tryptophan + tRNA(Trp) <=> AMP + Diphosphate + L-Tryptophanyl-tRNA(Trp) (R03664, EC 6.1.1.2). Catalysed by tryptophanyl-tRNA synthetase: JIQ42_03680 (94187355), JIQ42_06180 (94189799).
* L-Valine => L-Valyl-tRNA(Val). ATP + L-Valine + tRNA(Val) <=> AMP + Diphosphate + L-Valyl-tRNA(Val) (R03665, EC 6.1.1.9). Catalysed by valyl-tRNA synthetase: JIQ42_03607 (94187283).
* L-Aspartate => L-Aspartyl-tRNA(Asp). tRNA(Asp) + L-Aspartate + ATP <=> L-Aspartyl-tRNA(Asp) + Diphosphate + AMP (R05577, EC 6.1.1.12). Catalysed by aspartyl-tRNA synthetase: JIQ42_05320 (94188958); aspartyl-tRNA synthetase: JIQ42_03338 (94187020).
* L-Glutamate => L-Glutamyl-tRNA(Glu). tRNA(Glu) + L-Glutamate + ATP <=> L-Glutamyl-tRNA(Glu) + Diphosphate + AMP (R05578, EC 6.1.1.17). Catalysed by glutamyl-tRNA synthetase: JIQ42_03619 (94187295).
* L-Serine => L-Seryl-tRNA(Sec). ATP + L-Serine + tRNA(Sec) <=> AMP + Diphosphate + L-Seryl-tRNA(Sec) (R08218, EC 6.1.1.11). Catalysed by seryl-tRNA synthetase: JIQ42_06664.
* O-Phosphoseryl-tRNA(Sec) => L-Selenocysteinyl-tRNA(Sec). O-Phosphoseryl-tRNA(Sec) + Selenophosphoric acid + H2O <=> L-Selenocysteinyl-tRNA(Sec) + 2 Orthophosphate (R08224, EC 2.9.1.2). Catalysed by O-phospho-L-seryl-tRNASec:L-selenocysteinyl-tRNA synthase: JIQ42_06888 (94190488).
